Organism: Amaranthus palmeri. Proteins placed by automatic annotation (unreviewed entries).

Sub-pathway: protoporphyrin-IX from protoporphyrinogen-IX
Step 1 of 1: protoporphyrinogen oxidase (EC 1.3.3.4). Genes: PPX2 (A0A1W6BR00), PPX2L (A0A291B3T8), PPX1 (A0A3G3M2L7), A0A4P6JB18, A0A4V0YX81
  protoporphyrinogen IX + 3 O2 = protoporphyrin IX + 3 H2O2 [RHEA:25576]

Pathway: protoporphyrin-IX biosynthesis (porphyrin-containing compound metabolism) in Amaranthus palmeri.
